Organism: Blautia luti. Proteins placed by automatic annotation (unreviewed entries).

Sub-pathway: 5-aminolevulinate from L-glutamyl-tRNA(Glu)
Step 1 of 2: glutamyl-tRNA reductase (EC 1.2.1.70). Genes: hemA (RSSSTS7063_01170, A0A564W979)
  (S)-4-amino-5-oxopentanoate + tRNA(Glu) + NADP(+) = L-glutamyl-tRNA(Glu) + NADPH + H(+) [RHEA:12344]
Step 2 of 2: glutamate-1-semialdehyde 2,1-aminomutase (EC 5.4.3.8). Genes: hemL (RSSSTS7063_01165, A0A564W813)
  (S)-4-amino-5-oxopentanoate = 5-aminolevulinate [RHEA:14265]

Sub-pathway: coproporphyrinogen-III from 5-aminolevulinate
Step 1 of 4: porphobilinogen synthase (EC 4.2.1.24). Genes: hemB (RSSSTS7063_01166, A0A564W7J9)
  2 5-aminolevulinate = porphobilinogen + 2 H2O + H(+) [RHEA:24064]

Pathway: protoporphyrin-IX biosynthesis (porphyrin-containing compound metabolism) in Blautia luti.
